Organism: Aegilops tauschii
Source: MapMan bin assignment (PLAZA 5.0)

Polymerase alpha complex (4):
AET7Gv21092600, AET2Gv20641300, AET3Gv20847500, AET1Gv20564100

Polymerase delta complex (8):
AET5Gv20712500 AET1Gv20816400 AET4Gv20761800 AET5Gv21233500 AET3Gv20298000 AET5Gv20628300 AET4Gv20203400 AET5Gv20193100

Polymerase epsilon complex (3):
AET1Gv20359000, AET3Gv20261100, AET4Gv20012400

Platform (7):
AET7Gv20944400, AET5Gv20326600, AET2Gv20964000, AET5Gv20997400, AET2Gv20820300, AET6Gv20793500, AET2Gv20892400

Binding RPA complex (10):
AET7Gv21047100, AET3Gv20395100, AET6Gv20610600, AET3Gv20409600, AET1Gv20067600, AET6Gv20824400, AET4Gv20613200, AET1Gv20235700, AET1Gv20209300, AET6Gv21000300

MapMan bin: Cell cycle organisation > DNA replication > elongation
Identifier: 13.2.3
Parent bin: Cell cycle organisation > DNA replication
Child terms with annotated genes: Cell cycle organisation > DNA replication > elongation > DNA polymerase alpha complex (4); Cell cycle organisation > DNA replication > elongation > DNA polymerase delta complex (8); Cell cycle organisation > DNA replication > elongation > DNA polymerase epsilon complex (3); Cell cycle organisation > DNA replication > elongation > DNA-tracking platform (7); Cell cycle organisation > DNA replication > elongation > single-stranded-DNA binding RPA complex (10)
